# Viral life cycle - HIV-1 - Leclercia adecarboxylata
KEGG pathway lax03250
Organism: Leclercia adecarboxylata (Prokaryotes > Bacteria > Enterobacteria > Leclercia)
Derived from the reference map by orthology, which does not show that the pathway is active here.
Class: Genetic Information Processing > Information processing in viruses

[Genes]
* APT61_01870: peptidylprolyl isomerase [K03767; EC 5.2.1.8]
